Monobactam biosynthesis - Rickettsia peacockii
KEGG pathway rpk00261
Organism: Rickettsia peacockii (Prokaryotes > Bacteria > Alphaproteobacteria > Rickettsia)
The steps and any description are KEGG's general ones. This genome's genes are matched to them by orthology.
Class: Metabolism > Biosynthesis of other secondary metabolites

Reactions
* L-Aspartate => 4-Phospho-L-aspartate. ATP + L-Aspartate <=> ADP + 4-Phospho-L-aspartate (R00480, EC 2.7.2.4). Catalysed by aspartate kinase: RPR_03175.
* Pyruvate + L-Aspartate 4-semialdehyde => (2S,4S)-4-Hydroxy-2,3,4,5-tetrahydrodipicolinate. L-Aspartate 4-semialdehyde + Pyruvate <=> (2S,4S)-4-Hydroxy-2,3,4,5-tetrahydrodipicolinate + H2O (R10147, EC 4.3.3.7). Catalysed by 4-hydroxy-tetrahydrodipicolinate synthase: RPR_05545.
* (2S,4S)-4-Hydroxy-2,3,4,5-tetrahydrodipicolinate => 2,3,4,5-Tetrahydrodipicolinate. 2,3,4,5-Tetrahydrodipicolinate + NAD+ + H2O <=> (2S,4S)-4-Hydroxy-2,3,4,5-tetrahydrodipicolinate + NADH + H+ (R04198, EC 1.17.1.8). Catalysed by 4-hydroxy-tetrahydrodipicolinate reductase: RPR_01275.
* (2S,4S)-4-Hydroxy-2,3,4,5-tetrahydrodipicolinate => 2,3,4,5-Tetrahydrodipicolinate. 2,3,4,5-Tetrahydrodipicolinate + NADP+ + H2O <=> (2S,4S)-4-Hydroxy-2,3,4,5-tetrahydrodipicolinate + NADPH + H+ (R04199, EC 1.17.1.8). Catalysed by 4-hydroxy-tetrahydrodipicolinate reductase: RPR_01275.

Other genes on the map
* RPR_04470: aspartate-semialdehyde dehydrogenase [K00133; EC 1.2.1.11]
